Sod2
Organism: Mus musculus (translated from human by orthology)
Identifier: P09671
Protein name: Superoxide dismutase [Mn], mitochondrial

Regulation collected from pathway and interaction resources:
Foxo1 (Forkhead box protein O1) activates Sod2 [ACSN, Wang; PMID 10492402, 12239572, 15766528, 18280257]
Foxo3 (Forkhead box protein O3) activates Sod2 [ACSN, SPIKE, Wang; PMID 10492402, 12239572, 15766528, 18280257]
Nfkb1 (Nuclear factor NF-kappa-B p105 subunit) activates Sod2 [ACSN, Wang; PMID 10492402, 12239572, 15766528, 18280257]
Mapk11 (Mitogen-activated protein kinase 11) acts on Sod2 [PhosphoSite; PMID 23243068, 25578653, 27930699]
Cdk1 (Cyclin-dependent kinase 1) acts on Sod2 [PhosphoSite, RLIMS-P, Sparser, iPTMnet; PMID 23243068, 25578653]
Cdk4 (Cyclin-dependent kinase 4) acts on Sod2 [PhosphoSite, REACH, RLIMS-P, Sparser, iPTMnet; PMID 25578653, 29099803]
Foxl2 (Forkhead box protein L2) activates Sod2 [SPIKE; PMID 17360647, 19010791]
Dip2a activates Sod2 [SIGNOR; PMID 33781892]
Sirt3 (NAD-dependent protein deacetylase sirtuin-3) activates Sod2 [SIGNOR; PMID 34929314]
Usp36 (Ubiquitin carboxyl-terminal hydrolase 36) activates Sod2 [Lit-BM-17, SIGNOR; PMID 21268071]
Signalling regulators without a cited paper, each inhibits Sod2: Akt1, Tp53 [Wang]
Signalling regulators without a cited paper, each activates Sod2: Foxo4, Rela, Sirt1 [Wang]
Sp1 activates (majority of sources) or inhibits Sod2 [ExTRI, ReMap, SIGNOR, TFactS, TRRD, TRRUST, DoRothEA confidence A; PMID 10669635, 11560779, 11853549, 11912921, 12083788, 12388080, 15706661, 15869407, 16740634, 18779124, 21419216, 22009531, 23500038, 23784082, 23834335, 7702755]
Rela (Transcription factor p65) induces transcription of Sod2 [ExTRI, GEREDB, NTNU.Curated, ReMap, TRRUST, DoRothEA confidence A; PMID 10760955, 11880364, 14515147, 15330761, 16850160, 17085785, 18779124, 19507253, 20061391, 24047462]
Nfkb1 (Nuclear factor NF-kappa-B p105 subunit) induces transcription of Sod2 [ARACNe-GTEx, ExTRI, TFactS, TRRUST, DoRothEA confidence A; PMID 11880364, 14515147, 15330761, 17085785, 17652337, 18779124, 19507253, 24068327]
Foxo3 (Forkhead box protein O3) induces transcription of Sod2 [DoRothEA-A, ExTRI, IntAct, KEGG, TFactS, TFe, DoRothEA confidence A; PMID 12239572, 15308628, 15674333, 24068327, 24339251]
Rel induces transcription of Sod2 [ExTRI, GEREDB, TRRUST, DoRothEA confidence D; PMID 11289144, 11880364, 12080470, 16027730, 17072339]
Egr1 (Early growth response protein 1) induces transcription of Sod2 [ExTRI, GEREDB, NTNU.Curated, PAZAR, DoRothEA confidence D; PMID 11511524, 11560779, 12083788, 19696404]
Ar (Androgen receptor) induces transcription of Sod2 [ExTRI, HTRIdb; PMID 18829485, 20610535]
Foxo1 (Forkhead box protein O1) induces transcription of Sod2 [GEREDB, KEGG; PMID 17408630, 18420577]
Nfe2l2 (Nuclear factor erythroid 2-related factor 2) induces transcription of Sod2 [ExTRI, SIGNOR, TRRUST, DoRothEA confidence D; PMID 18769717, 22493435]
Btg2 (Protein BTG2) induces transcription of Sod2 [SIGNOR; PMID 22493435]
Creb1 (Cyclic AMP-responsive element-binding protein 1) induces transcription of Sod2 [ExTRI, NTNU.Curated, ReMap, DoRothEA confidence D; PMID 17965603]
Ddb2 (DNA damage-binding protein 2) represses transcription of Sod2 [TRRUST; PMID 18431487]
Foxl2 (Forkhead box protein L2) induces transcription of Sod2 [ExTRI, TFe, DoRothEA confidence A; PMID 19010791]
Foxo4 (Forkhead box protein O4) induces transcription of Sod2 [ExTRI, KEGG, TFe, TRRUST, DoRothEA confidence A; PMID 21536589]
Foxp3 (Forkhead box protein P3) regulates transcription of Sod2 [HTRIdb; PMID 20554955]
Jun (Transcription factor Jun) induces transcription of Sod2 [TFactS, TRRUST, DoRothEA confidence D; PMID 15330761]
Ppara (Peroxisome proliferator-activated receptor alpha) induces transcription of Sod2 [TRRUST, DoRothEA confidence D; PMID 19958503]
Ppargc1a (Peroxisome proliferator-activated receptor gamma coactivator 1-alpha) induces transcription of Sod2 [SIGNOR; PMID 20089851]
Sirt1 (NAD-dependent protein deacetylase sirtuin-1) induces transcription of Sod2 [SIGNOR; PMID 20089851]
Tfap2c (Transcription factor AP-2 gamma) represses transcription of Sod2 [ExTRI, GOA, PAZAR, DoRothEA confidence D; PMID 11278550]
Phosphorylation at Thr79 by Mapk11 [PhosphoSite]
Phosphorylation at Ser106 by Cdk1 [PhosphoSite, RLIMS-P, Sparser; PMID 23243068, 25578653]; Cdk4 [PhosphoSite, REACH, RLIMS-P, Sparser; PMID 25578653, 29099803]; Mapk11 [PhosphoSite]
Binding partners, no direction known: Foxa2 [KEGG]; Foxo6 [KEGG]; Get4 [HPRD, SPIKE; PMID 16169070]; Nol12 [HPRD, SPIKE; PMID 16169070, 17145710]; Rab4a [HPRD, SPIKE; PMID 123234, 16169070]; Rps3a [HPRD, SPIKE; PMID 16169070]; Sod2 [HINT, HPRD, Lit-BM-17; PMID 10488113, 10852710, 11580280, 12627943, 1394426, 14638684, 15170341, 16150974, 18044968, 18373354, 19265433, 19822147, 28461152, 28711502, 33824320, 37839702, 8495200, 8605177, 9537987, 9537988, 2738919, 21988832]